Citric Acid Cycle in Pantoea stewartii
Subsystem of Pantoea.stewartii_2_model (LanCong07/maize), a genome-scale metabolic model of Pantoea stewartii. It holds 6 reactions and 2 genes.
The model file names no subsystems; reactions are grouped by the subsystem or pathway that their identifiers have in BiGG, VMH, KEGG or MetaCyc, so a group may be only a fragment of its pathway.

1. 2-Oxogluterate dehydrogenase (AKGDH), EC 1.2.1.52, 1.2.4.2, 1.8.1.4, 2.3.1.61
   2-Oxoglutarate + Coenzyme A + Nicotinamide adenine dinucleotide → CO2 + Nicotinamide adenine dinucleotide - reduced + Succinyl-CoA  (cytosol)
   Genes: bin2_fa_7

2. Succinyl-CoA synthetase (ADP-forming) (SUCOAS), EC 6.2.1.5
   ATP + Coenzyme A + Succinate ⇌ ADP + Phosphate + Succinyl-CoA  (cytosol)

3. FRD, EC 1.3.5.1
   Flavin adenine dinucleotide reduced + Fumarate → Flavin adenine dinucleotide oxidized + Succinate  (cytosol)

4. Fumarase (FUM), EC 4.2.1.2
   Fumarate + H2O ⇌ L-Malate  (cytosol)
   Genes: bin2_fa_33

5. Malate dehydrogenase (MDH), EC 1.1.1.299, 1.1.1.37
   L-Malate + Nicotinamide adenine dinucleotide ⇌ H+ + Nicotinamide adenine dinucleotide - reduced + Oxaloacetate  (cytosol)

6. Malate dehydrogenase (menaquinone 8 as acceptor) (MDH3)
   L-Malate + Menaquinone 8 → Menaquinol 8 + Oxaloacetate  (cytosol)